FMN biosynthesis in Lentithecium fluviatile CBS 122367

Class: Cofactor biosynthesis. Proteins placed by automatic annotation (unreviewed entries).

Sub-pathway: FMN from riboflavin (ATP route)
Step 1 of 1: riboflavin kinase (EC 2.7.1.26). Genes: K458DRAFT_313625 (A0A6G1IPF0)
  riboflavin + ATP = FMN + ADP + H(+) [RHEA:14357]
